# Glutathione metabolism - Empidonax traillii (willow flycatcher)
KEGG pathway etl00480
Organism: Empidonax traillii (willow flycatcher) (Eukaryotes > Animals > Birds > Passeriformes)
Projected from a reference pathway through KEGG orthologs, so not all of it need apply to this organism.
Class: Metabolism > Metabolism of other amino acids

Glutathione biosynthesis, glutamate => glutathione (module M00118, complete in this genome):
1. L-Glutamate => gamma-L-Glutamyl-L-cysteine. ATP + L-Glutamate + L-Cysteine <=> ADP + Orthophosphate + gamma-L-Glutamyl-L-cysteine (R00894, EC 6.3.2.2). Catalysed by glutamate---cysteine ligase catalytic subunit: GCLC (114064888); glutamate---cysteine ligase regulatory subunit: GCLM (114055630).
2. gamma-L-Glutamyl-L-cysteine => Glutathione. ATP + gamma-L-Glutamyl-L-cysteine + Glycine <=> ADP + Orthophosphate + Glutathione (R00497, EC 6.3.2.3). Catalysed by glutathione synthase: GSS (114057265).

Further reactions:
- gamma-L-Glutamyl-L-cysteine => L-Cysteine + 5-Oxoproline. gamma-L-Glutamyl-L-cysteine <=> 5-Oxoproline + L-Cysteine (R02743, EC 4.3.2.9). Catalysed by gamma-glutamylcyclotransferase: GGCT (114064384).
- NADPH + Glutathione disulfide => NADP+ + Glutathione. 2 Glutathione + NADP+ <=> Glutathione disulfide + NADPH + H+ (R00115, EC 1.8.1.7). Catalysed by glutathione reductase (NADPH): GSR (114069589).
- Glutathione => Glutathione disulfide. Hydrogen peroxide + 2 Glutathione <=> Glutathione disulfide + 2 H2O (R00274, EC 1.11.1.9). Catalysed by glutathione peroxidase: GPX1 (114058699), GPX7 (114062736), GPX3 (114065593), GPX2 (114067968), GPX8 (114072694).
- Glutathione => Cys-Gly + L-Glutamate. Glutathione + H2O <=> Cys-Gly + L-Glutamate (R00494, EC 3.4.19.13). Catalysed by gamma-glutamyltranspeptidase / glutathione hydrolase: GGT7 (114059726); gamma-glutamyltranspeptidase / glutathione hydrolase / leukotriene-C4 hydrolase: GGT1 (114061516), GGT5 (114061537).
- Cys-Gly => Glycine + L-Cysteine. Cys-Gly + H2O <=> L-Cysteine + Glycine (R00899, EC 3.4.11.1, 3.4.11.2). Catalysed by aminopeptidase N: ANPEP (114064285); cytosol aminopeptidase: LAP3 (114061139).
- Glutathione + L-Amino acid => (5-L-Glutamyl)-L-amino acid + Cys-Gly. Glutathione + L-Amino acid <=> Cys-Gly + (5-L-Glutamyl)-L-amino acid (R01262, EC 2.3.2.2). Catalysed by gamma-glutamyltranspeptidase / glutathione hydrolase: GGT7; gamma-glutamyltranspeptidase / glutathione hydrolase / leukotriene-C4 hydrolase: GGT1, GGT5.
- (5-L-Glutamyl)-L-amino acid <=> 5-Oxoproline + L-Amino acid (R03749, EC 4.3.2.9). Catalysed by gamma-glutamylcyclotransferase: GGCT.
- Glutathione => Glutathione disulfide. Insulin + 2 Glutathione <=> Reduced insulin + Glutathione disulfide (R02824, EC 1.8.4.2). Catalysed by protein-disulfide reductase (glutathione): TXNDC12 (114062664).
- Glutathione => Glutathione disulfide. Lipid hydroperoxide + 2 Glutathione <=> Lipid + Glutathione disulfide + 2 H2O (R03167, EC 1.11.1.12). Catalysed by phospholipid-hydroperoxide glutathione peroxidase: GPX4 (114066400).
- RX + Glutathione => R-S-Glutathione. RX + Glutathione <=> Halide + R-S-Glutathione (R03522, EC 2.5.1.18). Catalysed by glutathione S-transferase: MGST2 (114058388), MGST1 (114061020), 114061508, 114061509, MGST3 (114063535), GSTO1 (114064716), 114064840, 114064841, 114064843, 114064896, 114072127, 114072277, 114072278, 114072322, 114072324, 114072582, 114073173; prostaglandin-H2 D-isomerase / glutathione transferase: HPGDS (114067155); glutathione S-transferase kappa 1: GSTK1 (114065694); glutathione transferase: LANCL1 (114059419).
- R-S-Glutathione => R-S-Cysteinylglycine + L-Glutamate. R-S-Glutathione + H2O <=> R-S-Cysteinylglycine + L-Glutamate (R03916, EC 2.3.2.2). Catalysed by gamma-glutamyltranspeptidase / glutathione hydrolase: GGT7; gamma-glutamyltranspeptidase / glutathione hydrolase / leukotriene-C4 hydrolase: GGT1, GGT5.
- R-S-Cysteinylglycine => S-Substituted L-cysteine + Glycine. R-S-Cysteinylglycine + H2O <=> S-Substituted L-cysteine + Glycine (R04951, EC 3.4.11.1, 3.4.11.2). Catalysed by aminopeptidase N: ANPEP; cytosol aminopeptidase: LAP3.
- S-Substituted L-cysteine + Acetyl-CoA => S-Substituted N-acetyl-L-cysteine. Acetyl-CoA + S-Substituted L-cysteine <=> CoA + S-Substituted N-acetyl-L-cysteine (R04950, EC 2.3.1.80). Catalysed by N-acetyltransferase 8: 114070483.
- Glutathione => Glutathione disulfide. Protein dithiol + Glutathione disulfide <=> Protein disulfide + 2 Glutathione (R03915, EC 1.8.4.2). Catalysed by protein-disulfide reductase (glutathione): TXNDC12.
- Glutathione <=> Cys-Gly + 5-Oxoproline (R11861, EC 4.3.2.7). Catalysed by glutathione-specific gamma-glutamylcyclotransferase: CHAC1 (114059332), CHAC2 (114064827).
- Glutathione => Glutathione disulfide. 2 Glutathione + ROOH <=> Glutathione disulfide + H2O + ROH (R12578, EC 1.11.1.27). Catalysed by peroxiredoxin 6: PRDX6 (114063954).
- Spermidine => Spermine. S-Adenosylmethioninamine + Spermidine <=> 5'-Methylthioadenosine + Spermine (R02869, EC 2.5.1.22). Catalysed by spermine synthase: SMS (114067188).
- Tryparedoxin => Tryparedoxin disulfide. 2'-Deoxyribonucleoside diphosphate + Tryparedoxin disulfide + H2O <=> Ribonucleoside diphosphate + Tryparedoxin (R08363, EC 1.17.4.1). Catalysed by ribonucleoside-diphosphate reductase subunit M1: RRM1 (114070910); ribonucleoside-diphosphate reductase subunit M2: RRM2B (114057315), RRM2 (114058978).
- Trypanothione => Trypanothione disulfide. 2'-Deoxyribonucleoside diphosphate + Trypanothione disulfide + H2O <=> Ribonucleoside diphosphate + Trypanothione (R08364, EC 1.17.4.1). Catalysed by ribonucleoside-diphosphate reductase subunit M1: RRM1; ribonucleoside-diphosphate reductase subunit M2: RRM2B, RRM2.
- NADP+ => NADPH. Isocitrate + NADP+ <=> 2-Oxoglutarate + CO2 + NADPH + H+ (R00267, EC 1.1.1.42). Catalysed by isocitrate dehydrogenase: IDH1 (114055773), IDH2 (114064274).
- NADP+ => NADPH. 6-Phospho-D-gluconate + NADP+ <=> D-Ribulose 5-phosphate + CO2 + NADPH + H+ (R01528, EC 1.1.1.44). Catalysed by 6-phosphogluconate dehydrogenase: PGD (114056887).
- L-Ornithine => Putrescine. L-Ornithine <=> Putrescine + CO2 (R00670, EC 4.1.1.17). Catalysed by ornithine decarboxylase: ODC1 (114058983).
- Putrescine => Spermidine. S-Adenosylmethioninamine + Putrescine <=> 5'-Methylthioadenosine + Spermidine (R01920, EC 2.5.1.16). Catalysed by spermidine synthase: SRM (114056896).
- Cadaverine => Aminopropylcadaverine. S-Adenosylmethioninamine + Cadaverine <=> 5'-Methylthioadenosine + Aminopropylcadaverine (R08359, EC 2.5.1.16). Catalysed by spermidine synthase: SRM.

Modules complete in this genome:
- Glutathione biosynthesis, glutamate => glutathione (M00118)
